N(7)-methylguanine-tRNA biosynthesis in Pseudovibrio denitrificans

Class: tRNA modification. Proteins placed by automatic annotation (unreviewed entries).

Member: tRNA (guanine(46)-N(7))-methyltransferase (EC 2.1.1.33). Genes: trmB (SAMN05444141_103483, A0A1I7AYW4)
  guanosine(46) in tRNA + S-adenosyl-L-methionine = N(7)-methylguanosine(46) in tRNA + S-adenosyl-L-homocysteine [RHEA:42708]
